Organism: Manihot esculenta
Source: MapMan bin assignment (MapMan store resource 540)

Genes assigned to this bin (1):
- LOC110611746 (DAR GTPase 3, chloroplastic)

MapMan bin: Protein biosynthesis > organelle machinery > plastidial ribosome biogenesis > plastidial ribosome-associated proteins > ribosome biogenesis GTPase (RgbA)
Identifier: 17.6.2.4.6
Parent bin: Protein biosynthesis > organelle machinery > plastidial ribosome biogenesis > plastidial ribosome-associated proteins
